RNA biosynthesis > RNA polymerase II-dependent transcription > transcription co-activation > MEDIATOR complex > regulatory kinase module
Asparagus officinalis, MapMan bin assignment (PLAZA 5.0)

Identifier: 15.3.4.4.4
Parent bin: RNA biosynthesis > RNA polymerase II-dependent transcription > transcription co-activation > MEDIATOR complex
Child terms with annotated genes: RNA biosynthesis > RNA polymerase II-dependent transcription > transcription co-activation > MEDIATOR complex > regulatory kinase module > component MED12 (2); RNA biosynthesis > RNA polymerase II-dependent transcription > transcription co-activation > MEDIATOR complex > regulatory kinase module > component MED13 (1); RNA biosynthesis > RNA polymerase II-dependent transcription > transcription co-activation > MEDIATOR complex > regulatory kinase module > component CDK8 (1); RNA biosynthesis > RNA polymerase II-dependent transcription > transcription co-activation > MEDIATOR complex > regulatory kinase module > component CycC (1)

RNA biosynthesis > RNA polymerase II-dependent transcription > transcription co-activation > MEDIATOR complex > regulatory kinase module > component MED12 (2):
evm.TU.AsparagusV1_02.1624.V1.1 evm.TU.AsparagusV1_Unassigned.210.V1.1

RNA biosynthesis > RNA polymerase II-dependent transcription > transcription co-activation > MEDIATOR complex > regulatory kinase module > component MED13 (1):
evm.TU.AsparagusV1_03.1535.V1.1

RNA biosynthesis > RNA polymerase II-dependent transcription > transcription co-activation > MEDIATOR complex > regulatory kinase module > component CDK8 (1):
- evm.TU.AsparagusV1_04.931.V1.1

RNA biosynthesis > RNA polymerase II-dependent transcription > transcription co-activation > MEDIATOR complex > regulatory kinase module > component CycC (1):
evm.TU.AsparagusV1_04.3498.V1.1
